Organism: Allium sativum
Source: MapMan bin assignment (PLAZA 5.0)

Genes assigned to this bin (1):
- Asa2G04579

MapMan bin: Protein modification > lipidation > glycophosphatidylinositol (GPI) anchor addition > GPI pre-assembly > GPI N-acetylglucosamine transferase complex > component PIG-H
Identifier: 18.3.4.1.1.3
Parent bin: Protein modification > lipidation > glycophosphatidylinositol (GPI) anchor addition > GPI pre-assembly > GPI N-acetylglucosamine transferase complex
